MapMan bin: Cell wall organisation > cutin and suberin > cuticular lipid formation
Species: Brassica rapa
Database: MapMan bin assignment (PLAZA 5.0)
Identifier: 21.9.1
Parent bin: Cell wall organisation > cutin and suberin
Child terms with annotated genes: Cell wall organisation > cutin and suberin > cuticular lipid formation > fatty acyl omega-hydroxylase (CYP86A) (6); Cell wall organisation > cutin and suberin > cuticular lipid formation > fatty acyl in-chain hydroxylase (3); Cell wall organisation > cutin and suberin > cuticular lipid formation > very-long-chain fatty acyl omega-hydroxylase (CYP86B) (2); Cell wall organisation > cutin and suberin > cuticular lipid formation > omega-hydroxy fatty acyl dehydrogenase (2); Cell wall organisation > cutin and suberin > cuticular lipid formation > monoacylglyceryl ester monomer biosynthesis (8); Cell wall organisation > cutin and suberin > cuticular lipid formation > acyl-reduction pathway (27); Cell wall organisation > cutin and suberin > cuticular lipid formation > alkane-forming pathway (28)

Cell wall organisation > cutin and suberin > cuticular lipid formation > fatty acyl omega-hydroxylase (CYP86A) (6):
- BraA05t19556Z
- BraA10t42320Z
- BraA09t42254Z
- BraA02t05824Z
- BraA03t10512Z
- BraA09t35707Z

Cell wall organisation > cutin and suberin > cuticular lipid formation > fatty acyl in-chain hydroxylase (3):
- BraA10t45193Z
- BraA05t22650Z
- BraA03t09548Z

Cell wall organisation > cutin and suberin > cuticular lipid formation > very-long-chain fatty acyl omega-hydroxylase (CYP86B) (2):
BraA03t13760Z BraA02t09056Z

Cell wall organisation > cutin and suberin > cuticular lipid formation > omega-hydroxy fatty acyl dehydrogenase (2):
BraA02t06875Z, BraA07t30640Z

Cell wall organisation > cutin and suberin > cuticular lipid formation > monoacylglyceryl ester monomer biosynthesis (8):
BraA09t35709Z, BraA04t18390Z, BraA05t22587Z, BraA10t42319Z, BraA09t42255Z, BraA10t45070Z, BraA05t19758Z, BraA01t04185Z

Cell wall organisation > cutin and suberin > cuticular lipid formation > acyl-reduction pathway (27):
- BraA03t10385Z
- BraA03t11412Z
- BraA10t43173Z
- BraA03t11413Z
- BraA01t02403Z
- BraA03t11218Z
- BraA04t16086Z
- BraA01t00438Z
- BraA05t20531Z
- BraA06t25276Z
- BraA06t24933Z
- BraA10t43913Z
- BraA06t25623Z
- BraA02t06815Z
- BraA03t09899Z
- BraA08t33697Z
- BraA02t05133Z
- BraA02t06172Z
- BraA04t16088Z
- BraA02t05661Z
- BraA06t25750Z
- BraA03t10811Z
- BraA10t43923Z
- BraA03t09901Z
- BraA02t06817Z
- BraA04t17198Z
- BraA04t18723Z

Cell wall organisation > cutin and suberin > cuticular lipid formation > alkane-forming pathway (28):
- BraA03t11088Z
- BraA10t43192Z
- BraA04t18029Z
- BraA09t37501Z
- BraA09t37499Z
- BraA05t19113Z
- BraA09t39481Z
- BraA02t06164Z
- BraA02t05408Z
- BraA09t36098Z
- BraA03t10802Z
- BraA04t18364Z
- BraA03t10572Z
- BraA03t10573Z
- BraA02t05893Z
- BraA09t37500Z
- BraA09t37495Z
- BraA09t42283Z
- BraA09t37497Z
- BraA03t10171Z
- BraA03t10804Z
- BraA10t43601Z
- BraA04t18911Z
- BraA05t20229Z
- BraA09t37493Z
- BraA04t18366Z
- BraA06t26805Z
- BraA09t37494Z
